# Coenzyme metabolism > chlorophyll metabolism > chlorophyll biosynthesis > Mg-protoporphyrin IX O-methyltransferase (CHLM)

Organism: Zostera marina
Source: MapMan bin assignment (PLAZA 5.0)

Genes assigned to this bin (1):
- Zosma05g31510

Identifier: 7.13.1.2
Parent bin: Coenzyme metabolism > chlorophyll metabolism > chlorophyll biosynthesis
